A KEGG organism pathway
Organism: Tardiphaga alba (Prokaryotes > Bacteria > Alphaproteobacteria > Tardiphaga)
Projected from a reference pathway through KEGG orthologs, so not all of it need apply to this organism.

## Genes
mfd (RPMA_15365): transcription-repair coupling factor [K03723; EC 5.6.2.4]
RPMA_26520: DEAD/DEAH box helicase [K03723; EC 5.6.2.4]
RPMA_27145: DEAD/DEAH box helicase [K03723; EC 5.6.2.4]
uvrA (RPMA_15650): excinuclease ABC subunit UvrA [K03701]
uvrB (RPMA_21965): excinuclease ABC subunit UvrB [K03702]
uvrC (RPMA_22170): excinuclease ABC subunit UvrC [K03703]
RPMA_09275: AAA family ATPase [K03657; EC 5.6.2.4]
polA (RPMA_04610): DNA polymerase I [K02335; EC 2.7.7.7]
ligA (RPMA_09210): NAD-dependent DNA ligase LigA [K01972; EC 6.5.1.2]

The pathway described above: Nucleotide excision repair - Tardiphaga alba
KEGG pathway talz03420
Class: Genetic Information Processing > Replication and repair

Nucleotide excision repair (NER) is a mechanism to recognize and repair bulky DNA damage caused by compounds, environmental carcinogens, and exposure to UV-light. In humans hereditary defects in the NER pathway are linked to at least three diseases: xeroderma pigmentosum (XP), Cockayne syndrome (CS), and trichothiodystrophy (TTD). The repair of damaged DNA involves at least 30 polypeptides within two different sub-pathways of NER known as transcription-coupled repair (TCR-NER) and global genome repair (GGR-NER). TCR refers to the expedited repair of lesions located in the actively transcribed strand of genes by RNA polymerase II (RNAP II). In GGR-NER the first step of damage recognition involves XPC-hHR23B complex together with XPE complex (in prokaryotes, uvrAB complex). The following steps of GGR-NER and TCR-NER are similar.
